MapMan bin: Protein translocation > nucleus > nucleocytoplasmic transport > cargo receptor activities > import karyopherin (IMB4)
Species: Quercus lobata
Database: MapMan bin assignment (PLAZA 5.0)
Identifier: 23.5.1.2.5
Parent bin: Protein translocation > nucleus > nucleocytoplasmic transport > cargo receptor activities

Genes assigned to this bin (1):
- QL02p099167
